HOXC6: predicted functional interactions
Reactome functional interaction network. Organism: Homo sapiens.

- HOXC6 has a predicted functional interaction (classifier score) with HOXA5 (0.91), HOXA6 (0.95), HOXA7 (0.91), HOXB4 (0.95), HOXB5 (0.95), HOXB6 (0.95), HOXB7 (0.95), HOXC10 (0.90), HOXC4 (0.95), HOXC5 (0.95), HOXC8 (0.91), HOXC9 (0.90), HOXD4 (0.95), PBX3 (0.89).